Organism: Solanum tuberosum
Source: MapMan bin assignment (Mercator4 v7, UniTato)

Genes assigned to this bin (1):
- Soltu.DM.04G025860

MapMan bin: RNA processing > organelle RNA modification > C-to-U RNA editing > PPR-type RNA editing factor activities > RNA editing factor *(MEF12)
Identifier: 15.7.3.3.10
Parent bin: RNA processing > organelle RNA modification > C-to-U RNA editing > PPR-type RNA editing factor activities
